One subsystem of AGORA2 Salmonella enterica subsp enterica serovar Typhimurium str TN061786, a genome-scale metabolic model of Salmonella enterica subsp enterica serovar Typhimurium str TN061786, version 2.01: 3 reactions.

1. Glycocholate hydrolysis by bile salt hydrolase (EC 3.5.1.24), periplasmatic
   glycocholate + Water → Cholate + Glycine + proton  (periplasm)

2. H+/K+ Gastric/Non-Gastric P-ATPase And ABC ATPase, periplasmatic, EC 3.6.3.10, 3.6.3.12
   ATP [cytosol] + Water [cytosol] + potassium [periplasm] → ADP [cytosol] + proton [periplasm] + potassium [cytosol] + hydrogenphosphate [cytosol]

3. NAD(P) transhydrogenase, periplasmatic, EC 1.6.1.1
   2 proton [periplasm] + Nicotinamide adenine dinucleotide - reduced [cytosol] + Nicotinamide adenine dinucleotide phosphate [cytosol] → 2 proton [cytosol] + Nicotinamide adenine dinucleotide [cytosol] + Nicotinamide adenine dinucleotide phosphate - reduced [cytosol]

Subsystem: Drug metabolism